EMBL GEMs Solemya velum gill symbiont WH: Anaplerotic Reactions
Organism: Solemya velum gill symbiont WH
6 reactions and 7 genes.
The model file names no subsystems; reactions are grouped by the subsystem or pathway that their identifiers have in BiGG, VMH, KEGG or MetaCyc, so a group may be only a fragment of its pathway.

1. Isocitrate lyase (ICL), EC 4.1.3.1
   Isocitrate → Glyoxylate + Succinate  (cytosol)
   Genes: aceA

2. Malate synthase (MALS), EC 2.3.3.9
   Acetyl-CoA + Glyoxylate + H2O → CoA + H+ + L-Malate  (cytosol)
   Genes: WP_043115153.1

3. Malic enzyme (NAD) (ME1), EC 1.1.1.39
   L-Malate + NAD+ → CO2 + NADH + Pyruvate  (cytosol)
   Genes: WP_043115154.1 or WP_043116790.1

4. Inorganic diphosphatase (PPA), EC 3.6.1.1
   H2O + Diphosphate → H+ + 2 Phosphate  (cytosol)
   Genes: ppa or WP_043117508.1

5. Inorganic triphosphatase (PPA2), EC 3.6.1.25
   H2O + Inorganic triphosphate → H+ + Phosphate + Diphosphate  (cytosol)
   Genes: WP_043117508.1

6. Phosphoenolpyruvate carboxylase (PPC), EC 4.1.1.31
   CO2 + H2O + Phosphoenolpyruvate → H+ + Oxaloacetate + Phosphate  (cytosol)
   Genes: WP_052132109.1

Genes: aceA, WP_043115153.1, WP_043115154.1, WP_043116790.1, ppa, WP_043117508.1, WP_052132109.1